Organism: Oceanipulchritudo coccoides. Proteins placed by automatic annotation (unreviewed entries).

Sub-pathway: L-histidine from 5-phospho-alpha-D-ribose 1-diphosphate
Step 1 of 9: ATP phosphoribosyltransferase (EC 2.4.2.17). Genes: hisG (G0Q06_07825, A0A6B2M0W2)
  1-(5-phospho-beta-D-ribosyl)-ATP + diphosphate = 5-phospho-alpha-D-ribose 1-diphosphate + ATP [RHEA:18473]
Step 2 of 9: phosphoribosyl-ATP diphosphatase (EC 3.6.1.31). Genes: hisE (G0Q06_07820, A0A6B2M1Y7)
  1-(5-phospho-beta-D-ribosyl)-ATP + H2O = 1-(5-phospho-beta-D-ribosyl)-5'-AMP + diphosphate + H(+) [RHEA:22828]
Step 3 of 9: phosphoribosyl-AMP cyclohydrolase (EC 3.5.4.19). Genes: G0Q06_01900 (A0A6B2LX87)
  1-(5-phospho-beta-D-ribosyl)-5'-AMP + H2O = 1-(5-phospho-beta-D-ribosyl)-5-[(5-phospho-beta-D-ribosylamino)methylideneamino]imidazole-4-carboxamide [RHEA:20049]
Step 4 of 9: 1-(5-phosphoribosyl)-5-[(5-phosphoribosylamino)methylideneamino]imidazole-4-carboxamide isomerase (EC 5.3.1.16). Genes: hisA (G0Q06_11185, A0A6B2M4K8)
  1-(5-phospho-beta-D-ribosyl)-5-[(5-phospho-beta-D-ribosylamino)methylideneamino]imidazole-4-carboxamide = 5-[(5-phospho-1-deoxy-D-ribulos-1-ylimino)methylamino]-1-(5-phospho-beta-D-ribosyl)imidazole-4-carboxamide [RHEA:15469]
Step 5 of 9: imidazole glycerol-phosphate synthase (EC 4.3.2.10). Genes: hisF (G0Q06_13615, A0A6B2M5T1)
  5-[(5-phospho-1-deoxy-D-ribulos-1-ylimino)methylamino]-1-(5-phospho-beta-D-ribosyl)imidazole-4-carboxamide + L-glutamine = D-erythro-1-(imidazol-4-yl)glycerol 3-phosphate + 5-amino-1-(5-phospho-beta-D-ribosyl)imidazole-4-carboxamide + L-glutamate + H(+) [RHEA:24793]
Step 5 of 9: imidazole glycerol-phosphate synthase (EC 4.3.2.10); glutaminase (EC 3.5.1.2). Genes: hisH (G0Q06_09450, A0A6B2M3J8)
  5-[(5-phospho-1-deoxy-D-ribulos-1-ylimino)methylamino]-1-(5-phospho-beta-D-ribosyl)imidazole-4-carboxamide + L-glutamine = D-erythro-1-(imidazol-4-yl)glycerol 3-phosphate + 5-amino-1-(5-phospho-beta-D-ribosyl)imidazole-4-carboxamide + L-glutamate + H(+) [RHEA:24793]
  L-glutamine + H2O = L-glutamate + NH4(+) [RHEA:15889]
Step 6 of 9: imidazoleglycerol-phosphate dehydratase (EC 4.2.1.19). Genes: hisB (G0Q06_09440, A0A6B2M2Y5)
  D-erythro-1-(imidazol-4-yl)glycerol 3-phosphate = 3-(imidazol-4-yl)-2-oxopropyl phosphate + H2O [RHEA:11040]
Step 7 of 9: histidinol-phosphate transaminase (EC 2.6.1.9). Genes: hisC (G0Q06_01615, A0A6B2LX88), hisC (G0Q06_09435, A0A6B2M112)
  L-histidinol phosphate + 2-oxoglutarate = 3-(imidazol-4-yl)-2-oxopropyl phosphate + L-glutamate [RHEA:23744]
Step 8 of 9: histidinol-phosphatase (EC 3.1.3.15). Genes: G0Q06_00610 (A0A6B2LZL5)
  L-histidinol phosphate + H2O = L-histidinol + phosphate [RHEA:14465]

Pathway: L-histidine biosynthesis (amino-acid biosynthesis) in Oceanipulchritudo coccoides.
